Organism: Geopseudomonas guangdongensis. Proteins placed by automatic annotation (unreviewed entries).

Sub-pathway: D-glyceraldehyde 3-phosphate and glycerone phosphate from D-glucose
Step 2 of 4: glucose-6-phosphate isomerase (EC 5.3.1.9). Genes: pgi (SAMN05216580_1469, A0A1H2FXX7)
  alpha-D-glucose 6-phosphate = beta-D-fructose 6-phosphate [RHEA:11816]
Step 4 of 4: fructose-bisphosphate aldolase (EC 4.1.2.13). Genes: SAMN05216580_0537 (A0A1H2EE80)
  beta-D-fructose 1,6-bisphosphate = D-glyceraldehyde 3-phosphate + dihydroxyacetone phosphate [RHEA:14729]

Sub-pathway: D-glyceraldehyde 3-phosphate from glycerone phosphate
Step 1 of 1: triose-phosphate isomerase (EC 5.3.1.1). Genes: tpiA (SAMN05216580_1454, A0A1H2FX77)
  D-glyceraldehyde 3-phosphate = dihydroxyacetone phosphate [RHEA:18585]

Sub-pathway: pyruvate from D-glyceraldehyde 3-phosphate
Step 2 of 5: phosphoglycerate kinase (EC 2.7.2.3). Genes: pgk (SAMN05216580_0538, A0A1H2EE85)
  (2R)-3-phosphoglycerate + ATP = (2R)-3-phospho-glyceroyl phosphate + ADP [RHEA:14801]
Step 3 of 5: phosphoglycerate mutase (2,3-diphosphoglycerate-dependent) (EC 5.4.2.11); phosphoglycerate mutase (2,3-diphosphoglycerate-independent) (EC 5.4.2.12). Genes: gpmI (SAMN05216580_0628, A0A1H2EIN1)
  (2R)-2-phosphoglycerate = (2R)-3-phosphoglycerate [RHEA:15901]
Step 4 of 5: phosphopyruvate hydratase (EC 4.2.1.11). Genes: eno (SAMN05216580_2773, A0A1H2I758)
  (2R)-2-phosphoglycerate = phosphoenolpyruvate + H2O [RHEA:10164]
Step 5 of 5: pyruvate kinase (EC 2.7.1.40). Genes: SAMN05216580_1915 (A0A1H2GR33)
  pyruvate + ATP = phosphoenolpyruvate + ADP + H(+) [RHEA:18157]

Pathway: glycolysis (carbohydrate degradation) in Geopseudomonas guangdongensis.
